EMBL GEMs Sphingobium herbicidovorans MH: Purine and Pyrimidine Biosynthesis
Organism: Sphingobium herbicidovorans MH
21 reactions and 19 genes.
The model file names no subsystems; reactions are grouped by the subsystem or pathway that their identifiers have in BiGG, VMH, KEGG or MetaCyc, so a group may be only a fragment of its pathway.

1. Adenylosuccinate synthase (ADSS), EC 6.3.4.4
   L-Aspartate + GTP + IMP -> N6-(1,2-Dicarboxyethyl)-AMP + GDP + 2 H+ + Phosphate  (cytosol)
   Genes: WP_037462903.1

2. Adenylsuccinate lyase (ADSL1r), EC 4.3.2.2
   N6-(1,2-Dicarboxyethyl)-AMP <-> AMP + Fumarate  (cytosol)
   Genes: WP_037463318.1

3. Adenylosuccinate lyase (ADSL2r), EC 4.3.2.2
   (S)-2-[5-Amino-1-(5-phospho-D-ribosyl)imidazole-4-carboxamido]succinate <-> 5-Amino-1-(5-Phospho-D-ribosyl)imidazole-4-carboxamide + Fumarate  (cytosol)
   Genes: WP_037463318.1

4. Phosphoribosylaminoimidazolecarboxamide formyltransferase (AICART), EC 2.1.2.3
   10-Formyltetrahydrofolate + 5-Amino-1-(5-Phospho-D-ribosyl)imidazole-4-carboxamide <-> 5-Formamido-1-(5-phospho-D-ribosyl)imidazole-4-carboxamide + 5,6,7,8-Tetrahydrofolate  (cytosol)
   Genes: WP_037468796.1

5. IMP cyclohydrolase (IMPC), EC 3.5.4.10
   H2O + IMP <-> 5-Formamido-1-(5-phospho-D-ribosyl)imidazole-4-carboxamide  (cytosol)
   Genes: WP_037468796.1

6. Aspartate carbamoyltransferase (ASPCT), EC 2.1.3.2
   L-Aspartate + Carbamoyl phosphate -> N-Carbamoyl-L-aspartate + H+ + Phosphate  (cytosol)
   Genes: WP_037464050.1

7. Dihydroorotase (DHORTS), EC 3.5.2.3
   (S)-Dihydroorotate + H2O <-> N-Carbamoyl-L-aspartate + H+  (cytosol)
   Genes: WP_037464047.1 or WP_037466493.1

8. CTP synthase (glutamine) (CTPS2), EC 6.3.4.2
   ATP + L-Glutamine + H2O + UTP -> ADP + CTP + L-Glutamate + 2 H+ + Phosphate  (cytosol)
   Genes: WP_037461996.1

9. Dihydoorotic acid dehydrogenase (quinone8) (DHORD2)
   (S)-Dihydroorotate + Ubiquinone-8 -> Orotate + Ubiquinol-8  (cytosol)
   Genes: WP_037465446.1

10. Orotate phosphoribosyltransferase (ORPT), EC 2.4.2.10
   Orotidine 5'-phosphate + Diphosphate <-> Orotate + 5-Phospho-alpha-D-ribose 1-diphosphate  (cytosol)
   Genes: WP_037462986.1

11. Glutamine phosphoribosyldiphosphate amidotransferase (GLUPRT), EC 2.4.2.14
   L-Glutamine + H2O + 5-Phospho-alpha-D-ribose 1-diphosphate -> L-Glutamate + Diphosphate + 5-Phospho-beta-D-ribosylamine  (cytosol)
   Genes: WP_037468576.1

12. Phosphoribosylglycinamide synthase (PRAGSr), EC 6.3.4.13
   ATP + Glycine + 5-Phospho-beta-D-ribosylamine <-> ADP + N1-(5-Phospho-D-ribosyl)glycinamide + H+ + Phosphate  (cytosol)
   Genes: WP_037464888.1 or WP_037466218.1

13. GAR transformylase-T (GART), EC 2.1.2.-
   ATP + Formate + N1-(5-Phospho-D-ribosyl)glycinamide -> ADP + N2-Formyl-N1-(5-phospho-D-ribosyl)glycinamide + H+ + Phosphate  (cytosol)

14. Phosphoribosylformylglycinamidine synthase (PRFGS), EC 6.3.5.3
   ATP + N2-Formyl-N1-(5-phospho-D-ribosyl)glycinamide + L-Glutamine + H2O -> ADP + 2-(Formamido)-N1-(5-phospho-D-ribosyl)acetamidine + L-Glutamate + H+ + Phosphate  (cytosol)
   Genes: WP_037461956.1

15. Phosphoribosylaminoimidazole synthase (PRAIS), EC 6.3.3.1
   ATP + 2-(Formamido)-N1-(5-phospho-D-ribosyl)acetamidine -> ADP + 5-amino-1-(5-phospho-D-ribosyl)imidazole + 2 H+ + Phosphate  (cytosol)
   Genes: WP_037464888.1

16. Dihydroorotic acid (menaquinone-8) (DHORD5)
   (S)-Dihydroorotate + Menaquinone 8 -> Menaquinol 8 + Orotate  (cytosol)
   Genes: WP_037465446.1

17. IMP dehydrogenase (IMPD), EC 1.1.1.205
   H2O + IMP + NAD+ -> H+ + NADH + Xanthosine 5'-phosphate  (cytosol)
   Genes: WP_037461506.1 or WP_037469118.1

18. GMP synthase (GMPS), EC 6.3.5.2
   ATP + Ammonium + Xanthosine 5'-phosphate -> AMP + GMP + 2 H+ + Diphosphate  (cytosol)
   Genes: WP_037462095.1 or WP_081570340.1

19. GMP synthase (GMPS2), EC 6.3.5.2
   ATP + L-Glutamine + H2O + Xanthosine 5'-phosphate -> AMP + L-Glutamate + GMP + 2 H+ + Diphosphate  (cytosol)
   Genes: WP_037462095.1 or WP_081570340.1

20. Orotidine-5'-phosphate decarboxylase (OMPDC), EC 4.1.1.23
   H+ + Orotidine 5'-phosphate -> CO2 + UMP  (cytosol)
   Genes: WP_037463326.1

21. Phosphoribosylaminoimidazolesuccinocarboxamide synthase (PRASCSi), EC 6.3.2.6
   5-amino-1-(5-phospho-D-ribosyl)imidazole-4-carboxylate + L-Aspartate + ATP -> (S)-2-[5-Amino-1-(5-phospho-D-ribosyl)imidazole-4-carboxamido]succinate + ADP + H+ + Phosphate  (cytosol)
   Genes: WP_037466417.1